Organism: Cucumis melo

Inferred computationally, by protein orthology, from the curated rice pathway; names of forms and residue numbers follow that pathway's proteins.

Steps (the source gives no order):

Step 1: Formation of L-Asn catalyzed by asparagine synthase
Reaction: L-Gln + L-Asp + ATP + H2O -> PPi + L-Glu + L-Asn + AMP
Location: cytosol
Catalysed by: LOC103484971, asparagine synthase (glutamine-hydrolyzing) activity (EC 6.3.5.4)
Where:
  L-Gln = L-glutamine zwitterion
  L-Asp = L-aspartate(1-)
  L-Glu = L-glutamate(1-)
  L-Asn = L-asparagine zwitterion
Follows, from another pathway: Aspartate aminotransferase

Step 2: Aspartate--ammonia ligase
Reaction: L-Asp + NH3 + ATP -> PPi + L-Asn + AMP
Location: cytosol
Catalysed by: LOC103484971, aspartate-ammonia ligase activity (EC 6.3.1.1)

Members (1): LOC103484971

Pathway: Asparagine biosynthesis III
Plant Reactome R-CML-1119354; GO: L-asparagine biosynthetic process (GO:0070981)

Part of: Amino acid biosynthesis